DNA damage response > mismatch repair (MMR) > MSH2-x mismatch repair heterodimer components > component MSH2
Cenchrus purpureus, MapMan bin assignment (PLAZA 5.0)

Identifier: 14.7.1.1
Parent bin: DNA damage response > mismatch repair (MMR) > MSH2-x mismatch repair heterodimer components

Genes assigned to this bin (2):
- GWHGAORA002508
- GWHGAORA037424
